L-cysteine biosynthesis in Campylorhamphus procurvoides

Class: Amino-acid biosynthesis. Proteins placed by automatic annotation (unreviewed entries).

Sub-pathway: L-cysteine from L-homocysteine and L-serine
Step 2 of 2: cystathionine gamma-lyase (EC 4.4.1.1); homocysteine desulfhydrase (EC 4.4.1.2). Genes: Cth (CAMPRO_R14550, A0A851MX29)
  L,L-cystathionine + H2O = 2-oxobutanoate + L-cysteine + NH4(+) [RHEA:14005]
  L-homocysteine + H2O = 2-oxobutanoate + hydrogen sulfide + NH4(+) + H(+) [RHEA:14501]
  L-cysteine + H2O = hydrogen sulfide + pyruvate + NH4(+) + H(+) [RHEA:24931]
  L-homoserine = 2-oxobutanoate + NH4(+) [RHEA:24923]
  L-selenocystathionine + H2O = L-selenocysteine + 2-oxobutanoate + NH4(+) [RHEA:31151]
